Glutathione metabolism in Actinoplanes derwentensis

Class: Sulfur metabolism. Proteins placed by automatic annotation (unreviewed entries).

Member: glutathione gamma-glutamate hydrolase (EC 3.4.19.13); gamma-glutamyltransferase (EC 2.3.2.2). Genes: SAMN04489716_8694 (A0A1H2D8Z2)
  an S-substituted glutathione + H2O = an S-substituted L-cysteinylglycine + L-glutamate [RHEA:59468]
  an N-terminal (5-L-glutamyl)-[peptide] + an alpha-amino acid = 5-L-glutamyl amino acid + an N-terminal L-alpha-aminoacyl-[peptide] [RHEA:23904]
  glutathione + H2O = L-cysteinylglycine + L-glutamate [RHEA:28807]
